NAD biosynthesis I (from aspartate)

Organism: Chenopodium quinoa
Source: Plant Reactome R-CQI-1119384

Inferred computationally, by protein orthology, from the curated rice pathway; names of forms and residue numbers follow that pathway's proteins.

Part of: Cofactor biosyntheses

Steps, following the curated links (steps without a link are placed after those that make their inputs):

Step 1. O2+L-aspartate->H2O2+iminoaspartate
L-Asp [cytosol] + O2 [cytosol] => iminoaspartate [cytoplasm] + H2O2 [cytosol]
Catalysed by: Homologues of L-aspartate oxidase 1 (LOC_OS02G04170.1) [cytosol], oxidoreductase activity, acting on the CH-NH2 group of donors, oxygen as acceptor (EC 1.4.3)
Where:
  L-Asp = L-aspartate(1-)
  iminoaspartate = iminoaspartic acid
  Homologues of L-aspartate oxidase 1 (LOC_OS02G04170.1) = any of LOC110700051, AUR62038367
Next: step 2

Step 2. iminoaspartate+dihydroxy-acetone-phosphate->quinolinate+H2O+phosphate
iminoaspartate [cytoplasm] + DHAP [cytosol] => 2 H2O [cytosol] + Pi [cytosol] + QUIN [cytosol]
Catalysed by: AUR62001201 [cytosol], quinolinate synthetase A activity
Where:
  DHAP = glycerone phosphate(2-)
  QUIN = quinolinate(2-)
Next: step 3

Step 3. Nicotinate-nucleotide pyrophosphorylase (carboxylating)
PRPP + QUIN => CO2 + PPi + NAMN
Location: cytosol
Catalysed by: Homologues of nicotinate-nucleotide pyrophosphorylase (LOC_OS09G38060.1), nicotinate-nucleotide diphosphorylase (carboxylating) activity (EC 2.4.2.19)
Where:
  PRPP = 5-O-phosphonato-alpha-D-ribofuranosyl diphosphate(5-)
  NAMN = nicotinate D-ribonucleotide(2-)
  Homologues of nicotinate-nucleotide pyrophosphorylase (LOC_OS09G38060.1) = any of LOC110702106, AUR62032955

Step 4. NAD(+) synthetase (glutamine-hydrolysing)
ATP + H2O + L-Gln + NAAD => AMP + L-Glu + NAD+ + PPi
Location: cytosol
Catalysed by: Homologues of glutamine-dependent NAD (LOC_OS07G07260.1), NAD+ synthase (glutamine-hydrolyzing) activity (EC 6.3.5.1)
Where:
  L-Gln = L-glutamine zwitterion
  NAAD = deamido-NAD(2-)
  L-Glu = L-glutamate(1-)
  Homologues of glutamine-dependent NAD (LOC_OS07G07260.1) = any of LOC110730813, LOC110732267, LOC110722572

Participating genes (8): AUR62001201, AUR62032955, AUR62038367, LOC110700051, LOC110702106, LOC110722572, LOC110730813, LOC110732267